EMBL GEMs Oceanococcus atlanticus 22II S10r2: Transport, Outer Membrane Porin
Organism: Oceanococcus atlanticus 22II S10r2
67 reactions and 4 genes.
The model file names no subsystems; reactions are grouped by the subsystem or pathway that their identifiers have in BiGG, VMH, KEGG or MetaCyc, so a group may be only a fragment of its pathway.

- D-Glycerate 2-phosphate [extracellular space] <-> D-Glycerate 2-phosphate [periplasm]. D Glycerate 2 phosphate transport via diffusion extracellular to periplasm, encoded by WP_083562238.1.
- 3-Phospho-D-glycerate [extracellular space] <-> 3-Phospho-D-glycerate [periplasm]. 3 Phospho D glycerate transport via diffusion extracellular to periplasm, encoded by WP_083562238.1.
- Cis-Aconitate [extracellular space] <-> Cis-Aconitate [periplasm]. Cisaconitat transport via diffusion extracellular to periplasm, encoded by WP_083562238.1.
- Acetate [extracellular space] <-> Acetate [periplasm]. Acetate transport via diffusion (extracellular to periplasm), encoded by WP_083559328.1 or WP_083561406.1.
- D-Alanyl-D-alanine [extracellular space] <-> D-Alanyl-D-alanine [periplasm]. D-alanyl-D-alanine (DalaDala) transport via diffusion (extracellular to periplasm), no gene assigned.
- N-Acetyl-D-glucosamine(anhydrous)N-Acetylmuramic acid [extracellular space] <-> N-Acetyl-D-glucosamine(anhydrous)N-Acetylmuramic acid [periplasm]. GlcNAc-anhMurNAc transport via diffusion (extracellular to periplasm), no gene assigned.
- L-Arabinose [extracellular space] <-> L-Arabinose [periplasm]. L-arabinose transport via diffusion (extracellular to periplasm), no gene assigned.
- Arsenite [extracellular space] <-> Arsenite [periplasm]. Arsenite transport via diffusion (extracellular to periplasm), no gene assigned.
- Butyrate (n-C4:0) [extracellular space] <-> Butyrate (n-C4:0) [periplasm]. Butyrate transport via diffusion (extracellular to periplasm), encoded by WP_083559328.1 or WP_083561406.1.
- Calcium [extracellular space] <-> Calcium [periplasm]. Calcium (Ca+2) transport via diffusion (extracellular to periplasm) (EC 3.6.3.8), encoded by WP_083559328.1 or WP_083561406.1.
- Cadmium [extracellular space] <-> Cadmium [periplasm]. Cadmium (Cd+2) transport via diffusion (extracellular to periplasm), encoded by WP_083559328.1 or WP_083561406.1.
- Choline [extracellular space] <-> Choline [periplasm]. Choline transport via diffusion (extracellular to periplasm), no gene assigned.
- Cellobiose [extracellular space] <-> Cellobiose [periplasm]. Cellobiose transport transport via diffusion extracellular to periplasm, encoded by WP_083562238.1.
- Cellobiose [periplasm] -> Cellobiose [cytosol]. Cellobiose transport via permease, no gene assigned.
- Chloride [extracellular space] <-> Chloride [periplasm]. Chloride (Cl-1) transport via diffusion (extracellular to periplasm), encoded by WP_083559328.1 or WP_083561406.1.
- CO2 [extracellular space] <-> CO2 [periplasm]. CO2 transport via diffusion (extracellular to periplasm), encoded by WP_083559328.1 or WP_083561406.1.
- Co2+ [extracellular space] <-> Co2+ [periplasm]. Cobalt (Co+2) transport via diffusion (extracellular to periplasm), encoded by WP_083559328.1 or WP_083561406.1.
- Cu2+ [extracellular space] <-> Cu2+ [periplasm]. Copper (Cu+2) transport via diffusion (extracellular to periplasm), encoded by WP_083559328.1 or WP_083561406.1.
- Cu+ [extracellular space] <-> Cu+ [periplasm]. Copper (Cu+1) transport via diffusion (extracellular to periplasm), encoded by WP_083559328.1 or WP_083561406.1.
- L-Cysteine [extracellular space] <-> L-Cysteine [periplasm]. L-cysteine transport via diffusion (extracellular to periplasm), no gene assigned.
- D-Alanine [extracellular space] <-> D-Alanine [periplasm]. D-Alanine transport via diffusion (extracellular to periplasm), no gene assigned.
- D Arabinose [extracellular space] <-> D Arabinose [periplasm]. D-arabinose transport via diffusion (extracellular to periplasm), encoded by WP_083562238.1.
- Decanoate (n-C10:0) [extracellular space] <-> Decanoate (n-C10:0) [periplasm]. Decanoate transport via diffusion (extracellular to periplasm), no gene assigned.
- Deoxyribose [extracellular space] <-> Deoxyribose [periplasm]. Deoxyribose transport via diffusion extracellular to periplasm, encoded by WP_083562238.1.
- Ethanol [extracellular space] <-> Ethanol [periplasm]. Ethanol transport via diffusion (extracellular to periplasm), encoded by WP_083559328.1 or WP_083561406.1.
- Formaldehyde [extracellular space] <-> Formaldehyde [periplasm]. Formaldehyde transport via diffusion (extracellular to periplasm), no gene assigned.
- Fe2+ [extracellular space] <-> Fe2+ [periplasm]. Iron (II) transport via diffusion (extracellular to periplasm), encoded by WP_083559328.1 or WP_083561406.1.
- Fe3+ [extracellular space] <-> Fe3+ [periplasm]. Iron (III) transport via diffusion (extracellular to periplasm), encoded by WP_083559328.1 or WP_083561406.1.
- Formamide [extracellular space] <-> Formamide [periplasm]. Formamide transport via diffusion extracellular to periplasm, encoded by WP_083562238.1.
- Formate [extracellular space] <-> Formate [periplasm]. Formate transport via diffusion (extracellular to periplasm), encoded by WP_083559328.1 or WP_083561406.1.
- Sn-Glycero-3-phosphoethanolamine [extracellular space] <-> Sn-Glycero-3-phosphoethanolamine [periplasm]. Glycero-3-phosphoethanolamine transport via diffusion (extracellular to periplasm), no gene assigned.
- Beta D-Galactose [extracellular space] <-> Beta D-Galactose [periplasm]. Beta D-galactose transport via diffusion (extracellular to periplasm), no gene assigned.
- D-Galacturonate [extracellular space] <-> D-Galacturonate [periplasm]. D-galacturonate transport via diffusion (extracellular to periplasm), encoded by WP_083559328.1 or WP_083561406.1.
- D-Glucose [extracellular space] <-> D-Glucose [periplasm]. Glucose transport via diffusion (extracellular to periplasm), no gene assigned.
- D-Glucuronate [extracellular space] <-> D-Glucuronate [periplasm]. D-glucuronat transport via diffusion (extracellular to periplasm), encoded by WP_083559328.1 or WP_083561406.1.
- Glycerol [extracellular space] <-> Glycerol [periplasm]. Glycerol transport via diffusion (extracellular to periplasm), encoded by WP_083559328.1 or WP_083561406.1.
- H2O [extracellular space] <-> H2O [periplasm]. H2O transport via diffusion (extracellular to periplasm), encoded by WP_083559328.1 or WP_083561406.1 or WP_083561754.1 (can also be spontaneous).
- Hydrogen sulfide [extracellular space] <-> Hydrogen sulfide [periplasm]. H2s transport via diffusion (extracellular to periplasm), no gene assigned.
- H2 [extracellular space] <-> H2 [periplasm]. Hydrogen transport via diffusion (extracellular to periplasm), encoded by WP_083559328.1 or WP_083561406.1.
- H+ [extracellular space] <-> H+ [periplasm]. Proton transport via diffusion (extracellular to periplasm), encoded by WP_083559328.1 or WP_083561406.1.
- Hypoxanthine [extracellular space] <-> Hypoxanthine [periplasm]. Hypoxanthine transport via diffusion (extracellular to periplasm), encoded by WP_083559328.1 or WP_083561406.1.
- Isocitrate [extracellular space] <-> Isocitrate [periplasm]. Citrate transport via diffusion extracellular to periplasm, encoded by WP_083562238.1.
- Indole [extracellular space] <-> Indole [periplasm]. Indole transport via diffusion (extracellular to periplasm), no gene assigned.
- Potassium [extracellular space] <-> Potassium [periplasm]. Potassium transport via diffusion (extracellular to periplasm), encoded by WP_083559328.1 or WP_083561406.1.
- L-Leucine [extracellular space] <-> L-Leucine [periplasm]. L-leucine transport via diffusion (extracellular to periplasm), encoded by WP_083559328.1 or WP_083561406.1.
- Methanol [extracellular space] <-> Methanol [periplasm]. Methanol transport via diffusion (extracellular to periplasm), encoded by WP_083559328.1 or WP_083561406.1.
- Magnesium [extracellular space] <-> Magnesium [periplasm]. Magnesium (Mg+2) transport via diffusion (extracellular to periplasm), encoded by WP_083559328.1 or WP_083561406.1.
- Mn2+ [extracellular space] <-> Mn2+ [periplasm]. Manganese (Mn+2) transport via diffusion (extracellular to periplasm), encoded by WP_083559328.1 or WP_083561406.1.
- Molybdate [extracellular space] <-> Molybdate [periplasm]. Molybdate transport via diffusion (extracellular to periplasm), encoded by WP_083559328.1 or WP_083561406.1.
- Sodium [extracellular space] <-> Sodium [periplasm]. Sodium transport via diffusion (extracellular to periplasm), encoded by WP_083559328.1 or WP_083561406.1.
- Ammonium [extracellular space] <-> Ammonium [periplasm]. Ammonia transport via diffusion (extracellular to periplasm), encoded by WP_083559328.1 or WP_083561406.1 (can also be spontaneous).
- Nickel [extracellular space] <-> Nickel [periplasm]. Nickel transport via diffusion (extracellular to periplasm), encoded by WP_083559328.1 or WP_083561406.1.
- Nitrite [extracellular space] <-> Nitrite [periplasm]. Nitrite transport via diffusion (extracellular to periplasm), encoded by WP_083559328.1 or WP_083561406.1.
- Nitrate [extracellular space] <-> Nitrate [periplasm]. Nitrate transport via diffusion (extracellular to periplasm), encoded by WP_083559328.1 or WP_083561406.1.
- Oxaloacetate [extracellular space] <-> Oxaloacetate [periplasm]. Oxaloacetate transport via diffusion extracellular to periplasm (EC 5.3.2.2), encoded by WP_083562238.1.
- Octanoate (n-C8:0) [extracellular space] <-> Octanoate (n-C8:0) [periplasm]. Octanoate transport via diffusion (extracellular to periplasm), no gene assigned.
- Phosphate [extracellular space] <-> Phosphate [periplasm]. Phosphate transport via diffusion (extracellular to periplasm), encoded by WP_083559328.1 or WP_083561406.1.
- Propionate (n-C3:0) [extracellular space] <-> Propionate (n-C3:0) [periplasm]. Propionate transport via diffusion, encoded by WP_083559328.1 or WP_083561406.1.
- L-Prolinylglycine [extracellular space] <-> L-Prolinylglycine [periplasm]. L-Prolinylglycine transport via diffusion (extracellular to periplasm), no gene assigned.
- Pyruvate [extracellular space] <-> Pyruvate [periplasm]. Pyruvate transport via diffusion (extracellular to periplasm), encoded by WP_083559328.1 or WP_083561406.1.
- Sulfite [extracellular space] <-> Sulfite [periplasm]. Sulfite transport via diffusion (extracellular to periplasm), encoded by WP_083559328.1 or WP_083561406.1.
- Sulfate [extracellular space] <-> Sulfate [periplasm]. Sulfate transport via diffusion (extracellular to periplasm), encoded by WP_083559328.1 or WP_083561406.1.
- Spermidine [extracellular space] <-> Spermidine [periplasm]. Spermidine transport via diffusion (extracellular to periplasm), no gene assigned.
- D-tartrate [extracellular space] <-> D-tartrate [periplasm]. D-tartrate transport via diffusion (extracellular to periplasm), no gene assigned.
- Tetrathionate [extracellular space] <-> Tetrathionate [periplasm]. Tetrathionate transport via diffusion extracellular to periplasm, encoded by WP_083562238.1.
- Thiosulfate [extracellular space] <-> Thiosulfate [periplasm]. Thiosulfate transport via diffusion (extracellular to periplasm), encoded by WP_083559328.1 or WP_083561406.1.
- Zinc [extracellular space] <-> Zinc [periplasm]. Zinc (Zn+2) transport via diffusion (extracellular to periplasm), encoded by WP_083559328.1 or WP_083561406.1.

Genes: WP_083562238.1, WP_083559328.1, WP_083561406.1, WP_083561754.1